Organism: Jannaschia helgolandensis. Proteins placed by automatic annotation (unreviewed entries).

Sub-pathway: D-glyceraldehyde 3-phosphate and glycerone phosphate from D-glucose
Step 2 of 4: glucose-6-phosphate isomerase (EC 5.3.1.9). Genes: pgi (SAMN04488526_2621, A0A1H7Q1X9)
  alpha-D-glucose 6-phosphate = beta-D-fructose 6-phosphate [RHEA:11816]

Sub-pathway: D-glyceraldehyde 3-phosphate from glycerone phosphate
Step 1 of 1: triose-phosphate isomerase (EC 5.3.1.1). Genes: tpiA (SAMN04488526_2030, A0A1H7MRH5)
  D-glyceraldehyde 3-phosphate = dihydroxyacetone phosphate [RHEA:18585]

Sub-pathway: pyruvate from D-glyceraldehyde 3-phosphate
Step 2 of 5: phosphoglycerate kinase (EC 2.7.2.3). Genes: pgk (SAMN04488526_2286, A0A1H7NRU1)
  (2R)-3-phosphoglycerate + ATP = (2R)-3-phospho-glyceroyl phosphate + ADP [RHEA:14801]
Step 3 of 5: phosphoglycerate mutase (2,3-diphosphoglycerate-dependent) (EC 5.4.2.11); phosphoglycerate mutase (2,3-diphosphoglycerate-independent) (EC 5.4.2.12). Genes: gpmI (SAMN04488526_0389, A0A1H7GEG3)
  (2R)-2-phosphoglycerate = (2R)-3-phosphoglycerate [RHEA:15901]
Step 4 of 5: phosphopyruvate hydratase (EC 4.2.1.11). Genes: eno (SAMN04488526_1535, A0A1H7KWW2)
  (2R)-2-phosphoglycerate = phosphoenolpyruvate + H2O [RHEA:10164]
Step 5 of 5: pyruvate kinase (EC 2.7.1.40). Genes: SAMN04488526_1160 (A0A1H7IUM0)
  pyruvate + ATP = phosphoenolpyruvate + ADP + H(+) [RHEA:18157]

Not placed at a step:
Other members. Genes: SAMN04488526_2288 (A0A1H7NSA6)

Pathway: glycolysis (carbohydrate degradation) in Jannaschia helgolandensis.
